A KEGG organism pathway
Organism: Corynebacterium kroppenstedtii (Prokaryotes > Bacteria > Actinomycetota > Corynebacterium)
Derived from the reference map by orthology, which does not show that the pathway is active here.

[Reaction sequence 1]
1) Acetyl-CoA + Oxaloacetate <=> Citrate. Citrate + CoA <=> Acetyl-CoA + H2O + Oxaloacetate (R00351, EC 2.3.3.1). Catalysed by citrate synthase: gltA (ckrop_0444).
2) Citrate <=> Isocitrate. Citrate <=> cis-Aconitate + H2O (R01325, EC 4.2.1.3). Catalysed by aconitate hydratase: acn (ckrop_0938). Then: Isocitrate <=> cis-Aconitate + H2O (R01900, EC 4.2.1.3). Catalysed by aconitate hydratase: acn. Alternatively: Citrate <=> Isocitrate (R01324, EC 4.2.1.3). Catalysed by aconitate hydratase: acn.
3) Isocitrate => 2-Oxoglutarate. Isocitrate + NADP+ <=> Oxalosuccinate + NADPH + H+ (R01899, EC 1.1.1.42). Catalysed by isocitrate dehydrogenase: icd (ckrop_1566). Then: Oxalosuccinate <=> 2-Oxoglutarate + CO2 (R00268, EC 1.1.1.42). Catalysed by isocitrate dehydrogenase: icd. Alternatively: Isocitrate + NADP+ <=> 2-Oxoglutarate + CO2 + NADPH + H+ (R00267, EC 1.1.1.42). Catalysed by isocitrate dehydrogenase: icd.
4) 2-Oxoglutarate + Enzyme N6-(lipoyl)lysine => [Dihydrolipoyllysine-residue succinyltransferase] S-succinyldihydrolipoyllysine. 2-Oxoglutarate + Thiamin diphosphate <=> 3-Carboxy-1-hydroxypropyl-ThPP + CO2 (R00621, EC 1.2.4.2). Catalysed by multifunctional 2-oxoglutarate metabolism enzyme: sucA (ckrop_0653). Then: 3-Carboxy-1-hydroxypropyl-ThPP + Enzyme N6-(lipoyl)lysine <=> [Dihydrolipoyllysine-residue succinyltransferase] S-succinyldihydrolipoyllysine + Thiamin diphosphate (R03316, EC 1.2.4.2). Catalysed by multifunctional 2-oxoglutarate metabolism enzyme: sucA. Alternatively: 2-Oxoglutarate + Enzyme N6-(lipoyl)lysine <=> [Dihydrolipoyllysine-residue succinyltransferase] S-succinyldihydrolipoyllysine + CO2 (R01700, EC 1.2.4.2). Catalysed by multifunctional 2-oxoglutarate metabolism enzyme: sucA.
5) [Dihydrolipoyllysine-residue succinyltransferase] S-succinyldihydrolipoyllysine <=> Succinyl-CoA + Enzyme N6-(dihydrolipoyl)lysine. Succinyl-CoA + Enzyme N6-(dihydrolipoyl)lysine <=> CoA + [Dihydrolipoyllysine-residue succinyltransferase] S-succinyldihydrolipoyllysine (R02570, EC 2.3.1.61). Catalysed by multifunctional 2-oxoglutarate metabolism enzyme: sucA.
6) Enzyme N6-(dihydrolipoyl)lysine <=> Enzyme N6-(lipoyl)lysine. Enzyme N6-(dihydrolipoyl)lysine + NAD+ <=> Enzyme N6-(lipoyl)lysine + NADH + H+ (R07618, EC 1.8.1.4). Catalysed by dihydrolipoyl dehydrogenase: lpd (ckrop_1969).
7) Succinyl-CoA <=> Succinate. Succinyl-CoA + Acetate <=> Acetyl-CoA + Succinate (R10343, EC 2.8.3.18). Catalysed by succinyl-CoA:acetate CoA-transferase: cat1 (ckrop_0406).
8) Succinate <=> Fumarate. Quinone + Succinate <=> Hydroquinone + Fumarate (R02164, EC 1.3.5.1). Catalysed by succinate dehydrogenase flavoprotein subunit: sdhA (ckrop_1952); succinate dehydrogenase iron-sulfur subunit: sdhB (ckrop_1951); succinate dehydrogenase cytochrome b subunit: sdhC (ckrop_1953).
9) Fumarate <=> (S)-Malate. (S)-Malate <=> Fumarate + H2O (R01082, EC 4.2.1.2). Catalysed by fumarate hydratase, class II: fum (ckrop_0578).
10) (S)-Malate => Oxaloacetate. (S)-Malate + NAD+ <=> Oxaloacetate + NADH + H+ (R00342, EC 1.1.1.37). Catalysed by malate dehydrogenase: mdh (ckrop_1368). Alternatively: (S)-Malate + Quinone <=> Oxaloacetate + Hydroquinone (R00361, EC 1.1.5.4). Catalysed by malate dehydrogenase (quinone): mqo (ckrop_1155).

[Reaction sequence 2]
1) Pyruvate + Thiamin diphosphate => 2-(alpha-Hydroxyethyl)thiamine diphosphate. Pyruvate + Thiamin diphosphate <=> 2-(alpha-Hydroxyethyl)thiamine diphosphate + CO2 (R00014, EC 1.2.4.1). Catalysed by pyruvate dehydrogenase E1 component: aceE (ckrop_0674).
2) 2-(alpha-Hydroxyethyl)thiamine diphosphate + Enzyme N6-(lipoyl)lysine <=> [Dihydrolipoyllysine-residue acetyltransferase] S-acetyldihydrolipoyllysine + Thiamin diphosphate (R03270, EC 1.2.4.1). Catalysed by pyruvate dehydrogenase E1 component: aceE.
3) [Dihydrolipoyllysine-residue acetyltransferase] S-acetyldihydrolipoyllysine <=> Acetyl-CoA + Enzyme N6-(dihydrolipoyl)lysine. Acetyl-CoA + Enzyme N6-(dihydrolipoyl)lysine <=> CoA + [Dihydrolipoyllysine-residue acetyltransferase] S-acetyldihydrolipoyllysine (R02569, EC 2.3.1.12). Catalysed by pyruvate dehydrogenase E2 component (dihydrolipoyllysine-residue acetyltransferase): acoC (ckrop_1731), sucB (ckrop_0700).
  Alternative to steps 1-3: Pyruvate => Acetyl-CoA. Pyruvate + CoA + NAD+ <=> Acetyl-CoA + CO2 + NADH + H+ (R00209, EC 1.2.1.104). Catalysed by pyruvate dehydrogenase E1 component: aceE; dihydrolipoyl dehydrogenase: lpd; pyruvate dehydrogenase E2 component (dihydrolipoyllysine-residue acetyltransferase): acoC, sucB.
4) Enzyme N6-(dihydrolipoyl)lysine <=> Enzyme N6-(lipoyl)lysine. Reaction R07618 (lpd), as in step 6 of reaction sequence 1.

[Further reactions]
  Oxaloacetate => Phosphoenolpyruvate. GTP + Oxaloacetate <=> GDP + Phosphoenolpyruvate + CO2 (R00431, EC 4.1.1.32). Catalysed by phosphoenolpyruvate carboxykinase (GTP): pck (ckrop_0253).
  Oxaloacetate => Phosphoenolpyruvate. ITP + Oxaloacetate <=> IDP + Phosphoenolpyruvate + CO2 (R00726, EC 4.1.1.32). Catalysed by phosphoenolpyruvate carboxykinase (GTP): pck.
  Pyruvate => Oxaloacetate. ATP + Pyruvate + HCO3- <=> ADP + Orthophosphate + Oxaloacetate (R00344, EC 6.4.1.1). Catalysed by pyruvate carboxylase: pyc (ckrop_0286).

The pathway described above: Citrate cycle (TCA cycle) - Corynebacterium kroppenstedtii
KEGG pathway ckp00020
Class: Metabolism > Carbohydrate metabolism

[Modules complete in this genome]
  Citrate cycle, first carbon oxidation, oxaloacetate => 2-oxoglutarate (M00010)
  Citrate cycle, second carbon oxidation, 2-oxoglutarate => oxaloacetate (M00011)
  Gluconeogenesis, oxaloacetate => fructose-6P (M00003)
  Citrate cycle (TCA cycle, Krebs cycle) (M00009)
  Pyruvate oxidation, pyruvate => acetyl-CoA (M00307)
